Organism: Gossypium hirsutum
Source: MapMan bin assignment (PLAZA 5.0)

Genes assigned to this bin (4):
Gohir.A02G123000, Gohir.A09G084500, Gohir.D03G073400, Gohir.D09G084400

MapMan bin: Cell cycle organisation > cytokinesis > phragmoplast disassembly > Katanin ATP-dependent microtubule severing complex > catalytic component
Identifier: 13.4.4.2.1
Parent bin: Cell cycle organisation > cytokinesis > phragmoplast disassembly > Katanin ATP-dependent microtubule severing complex
